Tetrahydrofolylpolyglutamate biosynthesis in Glaucomycena venus

Class: Cofactor biosynthesis. Proteins placed by automatic annotation (unreviewed entries).

Member: tetrahydrofolate synthase (EC 6.3.2.17). Genes: MVEN_01231800 (A0A8H7CW97)
  (6S)-5,6,7,8-tetrahydrofolyl-(gamma-L-Glu)(n) + L-glutamate + ATP = (6S)-5,6,7,8-tetrahydrofolyl-(gamma-L-Glu)(n+1) + ADP + phosphate + H(+) [RHEA:10580]
Other members. Genes: MVEN_00372700 (A0A8H6YVE7)
